Organism: Rattus norvegicus (translated from human by orthology)
Evidence: text mining, prediction, high-throughput screens or automatic expansion of pathway diagrams; not curated as such by hand

Text-mined or predicted regulation:
1. Egf acts on [this gene product] [REACH; PMID 25447552]
2. Nfatc3 (Nuclear factor of activated T-cells, cytoplasmic 3) acts on [this gene product] [REACH; PMID 22298426]
3. Jun (Transcription factor Jun) induces transcription of [this gene product] [ExTRI, IntAct, DoRothEA confidence D; PMID 16679312, 22649503, 23404426]
4. E2f4 regulates transcription of [this gene product] [HTRIdb, PAZAR, DoRothEA confidence D; PMID 17531812]
5. Esr1 induces transcription of [this gene product] [ExTRI, PAZAR, DoRothEA confidence D; PMID 16679312]
6. Transcription factors without a cited paper, each regulates transcription of [this gene product]: A0A0G2JXN7, A0A0G2K7Q3, A0A8I5ZY95, A6HIJ2, A6HJ62, A6HTZ6, A6K0R2, A6K4S7, A6KCI3, Arid3a, Atf7, Batf, Bcl6, Cebpd, Crem, Ebf1, Erg, Foxk2, Gata1, Gtf2b, Hmbox1, Hnf4g, Ikzf1, Irf9, Jund, Lyl1, Maf, Meis1, Meis2, Nfe2, Nfe2l2, Nfkb2, Nr2f2, Nr2f6, Pknox1, Q6MG87, Rbpj, Runx2, Runx3, Sox11, Sox6, Tcf12, Tcf3, Terf1, Yy1, Zfp658, Znf750 [ReMap, DoRothEA confidence D]; A0A8I5ZMQ8, A6IHU9, Ets1, Foxa1, Gata3, Mitf, Prdm14, Tfap2c, Zfp263 [PAZAR, DoRothEA confidence D]; Ep300 [ENCODE-distal]; Gata2, Hnf4a, Runx1, Spi1, Tal1 [PAZAR, ReMap, DoRothEA confidence B]; Rad21 [ENCODE-proximal]; Rela [IntAct, DoRothEA confidence D]

Target: Stim1
Identifier: A0A1B0GWQ1